Flagellar assembly - Heliomicrobium modesticaldum
KEGG pathway hmo02040
Organism: Heliomicrobium modesticaldum (Prokaryotes > Bacteria > Clostridia > Heliomicrobium)
Genes are placed on KEGG's reference pathway by orthology. The organism may not use every step.
Class: Cellular Processes > Cell motility

Genes
* fliE (HM1_2220): flagellar hook-basal body complex protein flie, putative [K02408]
* fliF (HM1_2221): flagellar m-ring protein flif, putative [K02409]
* fliG (HM1_2222): flagellar motor switch protein flig [K02410]
* fliH (HM1_2223): flagellar assembly protein flih, putative [K02411]
* fliI (HM1_2224): flagellar protein export ATPase flii, putative [K02412; EC 7.4.2.8]
* fliJ (HM1_2225): flagellar export protein flij, putative [K02413]
* fliK (HM1_2227): flagellar hook-length control protein flik, putative [K02414]
* fliL (HM1_2232): flagellar basal body-associated protein flil, putative [K02415]
* fliM (HM1_2233): flagellar motor switch protein flim [K02416]
* fliN (HM1_2236): flagellar motor switch protein flin, putative [K02417]
* HM1_2238: hypothetical protein [K02418]
* fliP (HM1_2239): flagellar biosynthetic protein flip [K02419]
* fliQ (HM1_2240): flagellar biosynthetic protein fliq, putative [K02420]
* fliR (HM1_2241): flagellar biosynthetic protein flir [K02421]
* flhA (HM1_2243): flagellar biosynthesis protein flha [K02400]
* flhB (HM1_2242): flagellar biosynthetic protein flhb, putative [K02401]
* flgB (HM1_2218): flagellar basal-body rod protein flgb, putative [K02387]
* flgC (HM1_2219): flagellar basal-body rod protein flgc, putative [K02388]
* HM1_2228: flagellar hook capping protein, putative [K02389]
* HM1_2230: flagellar hook protein [K02390]
* HM1_1116: flagellar basal-body rod protein, putative [K02391]
* flgG (HM1_1117): flagellar basal-body rod protein flgg, putative [K02392]
* HM1_0498: conserved hypothetical protein [K02395]
* flgK (HM1_1205): flagellar hook-associated protein flgk, putative [K02396]
* flgL (HM1_1206): flagellar hook-associated protein 3, putative [K02397]
* fliC (HM1_1210): flagellin protein flic [K02406]
* hag (HM1_1250): flagellin protein [K02406]
* fliD (HM1_1211): flagellar hook-associated protein 2 [K02407]
* filD (HM1_1627): flagellar hook-associated protein 2, putative [K02407]
* fliS (HM1_1213): flagellar protein flis [K02422]
* fliS (HM1_1251): flagellar protein flis [K02422]
* motA (HM1_1504): flagellar motor component mota, putative [K02556]
* motB (HM1_1505): flagellar motor protein motb, putative [K02557]
* flgM (HM1_1201): negative regulator of flagellin synthesis, flgm, putative [K02398]
* rpoD (HM1_1995): RNA polymerase sigma factor rpod [K03086]
* rpoN (HM1_1310): RNA polymerase sigma-54 factor [K03092]
* fliA (HM1_2251): RNA polymerase sigma factor, flia/whig family [K02405]

Related pathways
* Bacterial chemotaxis; Bacterial secretion system
